# beta-Lactam resistance - Devosia rhodophyticola
KEGG pathway drp01501
Organism: Devosia rhodophyticola (Prokaryotes > Bacteria > Alphaproteobacteria > Devosia)
Projected from a reference pathway through KEGG orthologs, so not all of it need apply to this organism.
Class: Human Diseases > Drug resistance: antimicrobial

The beta-lactam antibiotics are the most widely used group of antibiotics, which exert their effect by interfering with the structural crosslinking of peptidoglycans in bacterial cell walls. Over the past decades, a rapid increase in the number of beta-lactam-resistant clinical isolates is observed. Bacterial resistance to beta-lactam antibiotics can be achieved by any of the following strategies: producing inactivating enzymes called beta-lactamases, altering the beta-lactam targets of penicillin-binding proteins (PBPs), reducing transport of beta-lactams into the periplasmic space via changes in porins, and using the mechanisms for exclusion of beta-lactams by way of efflux pumps. Resistance may result from intrinsic properties of organisms, through gene mutations, and through plasmid- and transposon-specified genes.

## Interactions and regulation (reference wiring, genes placed by orthology)
* beta-Lactam antibiotics inhibits PSQ90_02790 [mrcA]/PSQ90_07165 [mrcA]/PSQ90_15605 [mrcA], PSQ90_13670 [ftsI] and PSQ90_16095 [tolC].
* beta-Lactam antibiotics indirectly activates PSQ90_01475 [oppA] group (PSQ90_01475 [oppA], PSQ90_11210 [oppA], PSQ90_01455 [oppB], PSQ90_11215 [oppB], PSQ90_01460 [oppC], PSQ90_11220 [oppC], PSQ90_01465 [oppD], PSQ90_11225 [oppD], PSQ90_10770 [oppF], PSQ90_11230 [oppF]).
* PSQ90_01475 [oppA] group indirectly activates PSQ90_14015 [nagZ].

## Genes
* PSQ90_14015: glycoside hydrolase family 3 N-terminal domain-containing protein [K01207; EC 3.2.1.52]
* PSQ90_01475: peptide ABC transporter substrate-binding protein [K15580]
* PSQ90_11210: peptide ABC transporter substrate-binding protein [K15580]
* PSQ90_01455: ABC transporter permease [K15581]
* PSQ90_11215: ABC transporter permease subunit [K15581]
* PSQ90_01460: ABC transporter permease [K15582]
* PSQ90_11220: ABC transporter permease subunit [K15582]
* PSQ90_01465: ABC transporter ATP-binding protein [K15583]
* PSQ90_11225: ABC transporter ATP-binding protein [K15583]
* PSQ90_10770: dipeptide ABC transporter ATP-binding protein [K10823]
* PSQ90_11230: dipeptide ABC transporter ATP-binding protein [K10823]
* PSQ90_16095: TolC family outer membrane protein [K12340]
* PSQ90_02790: PBP1A family penicillin-binding protein [K05366; EC 2.4.99.28, 3.4.16.4]
* PSQ90_07165: PBP1A family penicillin-binding protein [K05366; EC 2.4.99.28, 3.4.16.4]
* PSQ90_15605: penicillin-binding protein 1A [K05366; EC 2.4.99.28, 3.4.16.4]
* PSQ90_13670: penicillin-binding protein 2 [K03587; EC 3.4.16.4]
